Pathway: Inositol phosphate metabolism - Vitis vinifera (wine grape)
KEGG pathway vvi00562
Organism: Vitis vinifera (wine grape) (Eukaryotes > Plants > Eudicots > Grape family)
The steps and any description are KEGG's general ones. This genome's genes are matched to them by orthology.
Class: Metabolism > Carbohydrate metabolism

## Inositol phosphate metabolism, Ins(1,3,4)P3 => phytate (module M00132, complete in this genome)
1. 1D-myo-Inositol 1,3,4-trisphosphate => 1D-myo-Inositol 1,3,4,6-tetrakisphosphate. ATP + 1D-myo-Inositol 1,3,4-trisphosphate <=> ADP + 1D-myo-Inositol 1,3,4,6-tetrakisphosphate (R03429, EC 2.7.1.159). Catalysed by inositol-1,3,4-trisphosphate 5/6-kinase / inositol-tetrakisphosphate 1-kinase: 100242009, 100267838, 100853468; inositol-1,3,4-trisphosphate 5/6-kinase: 100259276.
2. 1D-myo-Inositol 1,3,4,6-tetrakisphosphate => 1D-myo-Inositol 1,3,4,5,6-pentakisphosphate. ATP + 1D-myo-Inositol 1,3,4,6-tetrakisphosphate <=> ADP + 1D-myo-Inositol 1,3,4,5,6-pentakisphosphate (R03478, EC 2.7.1.140). Catalysed by inositol-polyphosphate multikinase: 100250912.
3. 1D-myo-Inositol 1,3,4,5,6-pentakisphosphate => Phytic acid. Phytic acid + ADP <=> 1D-myo-Inositol 1,3,4,5,6-pentakisphosphate + ATP (R05202, EC 2.7.1.158). Catalysed by inositol-pentakisphosphate 2-kinase: 100243814.

## Inositol phosphate metabolism, PI=> PIP2 => Ins(1,4,5)P3 => Ins(1,3,4,5)P4 (module M00130, partly present)
1. 1-Phosphatidyl-D-myo-inositol => 1-Phosphatidyl-1D-myo-inositol 4-phosphate. ATP + 1-Phosphatidyl-D-myo-inositol <=> ADP + 1-Phosphatidyl-1D-myo-inositol 4-phosphate (R03361, EC 2.7.1.67). Catalysed by phosphatidylinositol 4-kinase A: 100852729; phosphatidylinositol 4-kinase B: 100250628.
2. 1-Phosphatidyl-1D-myo-inositol 4-phosphate => 1-Phosphatidyl-D-myo-inositol 4,5-bisphosphate. ATP + 1-Phosphatidyl-1D-myo-inositol 4-phosphate <=> ADP + 1-Phosphatidyl-D-myo-inositol 4,5-bisphosphate (R03469, EC 2.7.1.68). Catalysed by 1-phosphatidylinositol-4-phosphate 5-kinase: 100250604, 100251489, 100255527, 100258261, 100260604.
3. 1-Phosphatidyl-D-myo-inositol 4,5-bisphosphate => D-myo-Inositol 1,4,5-trisphosphate. 1-Phosphatidyl-D-myo-inositol 4,5-bisphosphate + H2O <=> D-myo-Inositol 1,4,5-trisphosphate + 1,2-Diacyl-sn-glycerol (R03435, EC 3.1.4.11). Catalysed by phosphatidylinositol phospholipase C, delta: 100241574, 100243703, 100246006, 100248420, 100255373, 100267383, 100853282.
4. D-myo-Inositol 1,4,5-trisphosphate => 1D-myo-Inositol 1,3,4,5-tetrakisphosphate. Reaction R03433. No gene is listed for this step.

## Further reactions
1D-myo-Inositol 1,3,4,5-tetrakisphosphate => 1D-myo-Inositol 1,3,4-trisphosphate. 1D-myo-Inositol 1,3,4,5-tetrakisphosphate + H2O <=> 1D-myo-Inositol 1,3,4-trisphosphate + Orthophosphate (R03430, EC 3.1.3.56). Catalysed by type I inositol polyphosphate 5-phosphatase IP5P1/2: 100267737.
1D-myo-Inositol 1,3,4-trisphosphate => D-myo-Inositol 3,4-bisphosphate. 1D-myo-Inositol 1,3,4-trisphosphate + H2O <=> D-myo-Inositol 3,4-bisphosphate + Orthophosphate (R03427, EC 3.1.3.57). Catalysed by 3'(2'), 5'-bisphosphate nucleotidase / inositol polyphosphate 1-phosphatase: 100244767.
1D-myo-Inositol 3-phosphate => myo-Inositol. 1D-myo-Inositol 3-phosphate + H2O <=> myo-Inositol + Orthophosphate (R01187, EC 3.1.3.25). Catalysed by myo-inositol-1(or 4)-monophosphatase: 100249170; inositol-phosphate phosphatase / L-galactose 1-phosphate phosphatase: 100241840; inositol-phosphate phosphatase / L-galactose 1-phosphate phosphatase / histidinol-phosphatase: 100260677.
1-Phosphatidyl-D-myo-inositol => Inositol 1-phosphate. 1-Phosphatidyl-D-myo-inositol + H2O <=> Inositol 1-phosphate + 1,2-Diacyl-sn-glycerol (R03332, EC 3.1.4.11, 3.1.4.3). Catalysed by phospholipase C: 100244850, 100250203, 100253773, 100267995; phosphatidylinositol phospholipase C, delta: 100241574, 100243703, 100246006, 100248420, 100255373, 100267383, 100853282.
Inositol 1-phosphate => myo-Inositol. Inositol 1-phosphate + H2O <=> myo-Inositol + Orthophosphate (R01185, EC 3.1.3.25). Catalysed by myo-inositol-1(or 4)-monophosphatase: 100249170; inositol-phosphate phosphatase / L-galactose 1-phosphate phosphatase: 100241840; inositol-phosphate phosphatase / L-galactose 1-phosphate phosphatase / histidinol-phosphatase: 100260677.
3-Oxopropanoate => Acetyl-CoA. 3-Oxopropanoate + CoA + NAD+ <=> Acetyl-CoA + CO2 + NADH + H+ (R00705, EC 1.2.1.18, 1.2.1.27). Catalysed by malonate-semialdehyde dehydrogenase (acetylating) / methylmalonate-semialdehyde dehydrogenase: 100254417, 100261145, 100266351.
3-Oxopropanoate => Acetyl-CoA. 3-Oxopropanoate + CoA + NADP+ <=> Acetyl-CoA + CO2 + NADPH + H+ (R00706, EC 1.2.1.18). Catalysed by malonate-semialdehyde dehydrogenase (acetylating) / methylmalonate-semialdehyde dehydrogenase: 100254417, 100261145, 100266351.
Glycerone phosphate => D-Glyceraldehyde 3-phosphate. D-Glyceraldehyde 3-phosphate <=> Glycerone phosphate (R01015, EC 5.3.1.1). Catalysed by triosephosphate isomerase (TIM): 100248352, 100260576, 100263345.
myo-Inositol => D-Glucuronate. myo-Inositol + Oxygen <=> D-Glucuronate + H2O (R01184, EC 1.13.99.1). Catalysed by inositol oxygenase: 100233007, 100254212, 109123100.
myo-Inositol => 1-Phosphatidyl-D-myo-inositol. CDP-diacylglycerol + myo-Inositol <=> CMP + 1-Phosphatidyl-D-myo-inositol (R01802, EC 2.7.8.11). Catalysed by CDP-diacylglycerol--inositol 3-phosphatidyltransferase: 100255504.
1-Phosphatidyl-D-myo-inositol => 1-Phosphatidyl-1D-myo-inositol 3-phosphate. ATP + 1-Phosphatidyl-D-myo-inositol <=> ADP + 1-Phosphatidyl-1D-myo-inositol 3-phosphate (R03362, EC 2.7.1.137). Catalysed by phosphatidylinositol 3-kinase: 100263708.
1-Phosphatidyl-1D-myo-inositol 3-phosphate => 1-Phosphatidyl-D-myo-inositol. 1-Phosphatidyl-1D-myo-inositol 3-phosphate + H2O <=> 1-Phosphatidyl-D-myo-inositol + Orthophosphate (R03363, EC 3.1.3.67). Catalysed by phosphatidylinositol-3,4,5-trisphosphate 3-phosphatase and dual-specificity protein phosphatase PTEN: 100246943, 100254134, 100259289.
Phosphatidylinositol-3,4,5-trisphosphate => 1-Phosphatidyl-D-myo-inositol 4,5-bisphosphate. Phosphatidylinositol-3,4,5-trisphosphate + H2O <=> 1-Phosphatidyl-D-myo-inositol 4,5-bisphosphate + Orthophosphate (R04513, EC 3.1.3.67). Catalysed by phosphatidylinositol-3,4,5-trisphosphate 3-phosphatase and dual-specificity protein phosphatase PTEN: 100246943, 100254134, 100259289.
1-Phosphatidyl-1D-myo-inositol 3-phosphate => 1-Phosphatidyl-1D-myo-inositol 3,5-bisphosphate. ATP + 1-Phosphatidyl-1D-myo-inositol 3-phosphate <=> ADP + 1-Phosphatidyl-1D-myo-inositol 3,5-bisphosphate (R05802, EC 2.7.1.150). Catalysed by 1-phosphatidylinositol-3-phosphate 5-kinase: 100242669, 100254952, 100259334, 100267980.
1-Phosphatidyl-1D-myo-inositol 3,5-bisphosphate => 1-Phosphatidyl-1D-myo-inositol 5-phosphate. 1-Phosphatidyl-1D-myo-inositol 3,5-bisphosphate + H2O <=> 1-Phosphatidyl-1D-myo-inositol 5-phosphate + Orthophosphate (R10928, EC 3.1.3.95). Catalysed by myotubularin-related protein 1/2: 100252361.
1-Phosphatidyl-1D-myo-inositol 3,5-bisphosphate => 1-Phosphatidyl-1D-myo-inositol 3-phosphate. 1-Phosphatidyl-1D-myo-inositol 3,5-bisphosphate + H2O <=> 1-Phosphatidyl-1D-myo-inositol 3-phosphate + Orthophosphate (R12124, EC 3.1.3.-). Catalysed by phosphatidylinositol 3,5-bisphosphate 5-phosphatase: 100242326, 100249754, 100265019.
1-Phosphatidyl-1D-myo-inositol 4-phosphate => 1-Phosphatidyl-D-myo-inositol. 1-Phosphatidyl-1D-myo-inositol 4-phosphate + H2O <=> 1-Phosphatidyl-D-myo-inositol + Orthophosphate (R11680, EC 3.1.3.-). Catalysed by phosphatidylinositol 4-phosphatase: 100248745, 100267852.
myo-Inositol => 1D-myo-Inositol 3-phosphate. ATP + myo-Inositol <=> ADP + 1D-myo-Inositol 3-phosphate (R07279, EC 2.7.1.64). Catalysed by 1D-myo-inositol 3-kinase: 100262214.
D-myo-Inositol 1,4,5-trisphosphate => 1D-myo-Inositol 1,4-bisphosphate. D-myo-Inositol 1,4,5-trisphosphate + H2O <=> 1D-myo-Inositol 1,4-bisphosphate + Orthophosphate (R03394, EC 3.1.3.56). Catalysed by type I inositol polyphosphate 5-phosphatase IP5P1/2: 100267737.
1D-myo-Inositol 1,4-bisphosphate => myo-Inositol 4-phosphate. 1D-myo-Inositol 1,4-bisphosphate + H2O <=> myo-Inositol 4-phosphate + Orthophosphate (R03393, EC 3.1.3.57). Catalysed by 3'(2'), 5'-bisphosphate nucleotidase / inositol polyphosphate 1-phosphatase: 100244767.
myo-Inositol 4-phosphate => myo-Inositol. myo-Inositol 4-phosphate + H2O <=> myo-Inositol + Orthophosphate (R01186, EC 3.1.3.25). Catalysed by myo-inositol-1(or 4)-monophosphatase: 100249170; inositol-phosphate phosphatase / L-galactose 1-phosphate phosphatase: 100241840; inositol-phosphate phosphatase / L-galactose 1-phosphate phosphatase / histidinol-phosphatase: 100260677.
D-myo-Inositol 1,4,5-trisphosphate => 1D-myo-Inositol 1,4,5,6-tetrakisphosphate. ATP + D-myo-Inositol 1,4,5-trisphosphate <=> ADP + 1D-myo-Inositol 1,4,5,6-tetrakisphosphate (R05800, EC 2.7.1.151). Catalysed by inositol-polyphosphate multikinase: 100250912.
1D-myo-Inositol 1,4,5,6-tetrakisphosphate => 1D-myo-Inositol 1,3,4,5,6-pentakisphosphate. ATP + 1D-myo-Inositol 1,4,5,6-tetrakisphosphate <=> ADP + 1D-myo-Inositol 1,3,4,5,6-pentakisphosphate (R05801, EC 2.7.1.151). Catalysed by inositol-polyphosphate multikinase: 100250912.
1D-myo-Inositol 1,3,4,5-tetrakisphosphate => D-myo-Inositol 1,4,5-trisphosphate. 1D-myo-Inositol 1,3,4,5-tetrakisphosphate + H2O <=> D-myo-Inositol 1,4,5-trisphosphate + Orthophosphate (R03434, EC 3.1.3.62). Catalysed by multiple inositol-polyphosphate phosphatase / 2,3-bisphosphoglycerate 3-phosphatase: 100248519, 100253622.
1D-myo-Inositol 1,3,4-trisphosphate => 1D-myo-Inositol 1,3,4,5-tetrakisphosphate. ATP + 1D-myo-Inositol 1,3,4-trisphosphate <=> ADP + 1D-myo-Inositol 1,3,4,5-tetrakisphosphate (R03428, EC 2.7.1.159). Catalysed by inositol-1,3,4-trisphosphate 5/6-kinase / inositol-tetrakisphosphate 1-kinase: 100242009, 100267838, 100853468; inositol-1,3,4-trisphosphate 5/6-kinase: 100259276.
Phytic acid => 1-Diphosinositol pentakisphosphate. ATP + Phytic acid <=> ADP + 1-Diphosinositol pentakisphosphate (R05799, EC 2.7.4.24). Catalysed by inositol-hexakisphosphate/diphosphoinositol-pentakisphosphate 1-kinase: 100262888.
5-PP-InsP5 => 1D-myo-Inositol 1,5-bis(diphosphate) 2,3,4,6-tetrakisphosphate. ATP + 5-PP-InsP5 <=> ADP + 1D-myo-Inositol 1,5-bis(diphosphate) 2,3,4,6-tetrakisphosphate (R08964, EC 2.7.4.24). Catalysed by inositol-hexakisphosphate/diphosphoinositol-pentakisphosphate 1-kinase: 100262888.
1D-myo-Inositol 3,4,5,6-tetrakisphosphate <=> 1D-myo-Inositol 1,3,4,5,6-pentakisphosphate. ATP + 1D-myo-Inositol 3,4,5,6-tetrakisphosphate <=> ADP + 1D-myo-Inositol 1,3,4,5,6-pentakisphosphate (R03479, EC 2.7.1.134). Catalysed by inositol-1,3,4-trisphosphate 5/6-kinase / inositol-tetrakisphosphate 1-kinase: 100242009, 100267838, 100853468.
D-Glucose 6-phosphate <=> 1D-myo-Inositol 3-phosphate (R07324, EC 5.5.1.4). Catalysed by myo-inositol-1-phosphate synthase: 100259515.

## Modules complete in this genome
Inositol phosphate metabolism, Ins(1,3,4)P3 => phytate (M00132)
UDP-GlcA biosynthesis, myo-inositol => GlcA => UDP-GlcA (M00994)
